A KEGG organism pathway
Organism: Shewanella frigidimarina (Prokaryotes > Bacteria > other Gammaproteobacteria > Shewanella)
Genes are placed on KEGG's reference pathway by orthology. The organism may not use every step.

Reactions:
  1-Hydroxymethylnaphthalene => 1-Naphthaldehyde. 1-Hydroxymethylnaphthalene + NAD+ <=> 1-Naphthaldehyde + NADH + H+ (R06917, EC 1.1.1.1). Catalysed by S-(hydroxymethyl)glutathione dehydrogenase / alcohol dehydrogenase: Sfri_3427, Sfri_4059; acetaldehyde dehydrogenase / alcohol dehydrogenase: Sfri_1898; alcohol dehydrogenase: Sfri_2798, Sfri_3439.
  (2-Naphthyl)methanol => 2-Naphthaldehyde. (2-Naphthyl)methanol + NAD+ <=> 2-Naphthaldehyde + NADH + H+ (R06927, EC 1.1.1.1). Catalysed by S-(hydroxymethyl)glutathione dehydrogenase / alcohol dehydrogenase: Sfri_3427, Sfri_4059; acetaldehyde dehydrogenase / alcohol dehydrogenase: Sfri_1898; alcohol dehydrogenase: Sfri_2798, Sfri_3439.

Compounds on the reference map, across all species:
Catechol; Succinyl-CoA; 2,5-Dihydroxybenzoate; Salicylate; Naphthalene; (2-Naphthyl)methanol; 2,3-Dihydroxytoluene; Naphthalene-1,2-diol; 1-Hydroxy-2-naphthoate; cis-1,2-Dihydronaphthalene-1,2-diol; Salicylaldehyde; trans-o-Hydroxybenzylidenepyruvate; 2-Hydroxychromene-2-carboxylate; 4-Methylcatechol; 1-Methylnaphthalene; cis-1,2-Dihydroxy-1,2-dihydro-8-methylnaphthalene; 1,2-Dihydroxy-8-methylnaphthalene; 2-Hydroxy-8-methylchromene-2-carboxylate; 2-Hydroxy-3-methylbenzalpyruvate; 3-Methylsalicylaldehyde; 3-Methylsalicylate; 1-Hydroxymethylnaphthalene; 1-Naphthaldehyde; 1-Naphthoic acid; cis-1,2-Dihydroxy-1,2-dihydro-8-carboxynaphthalene; 1,2-Dihydroxy-8-carboxynaphthalene; 2-Carboxy-2-hydroxy-8-carboxychromene; 2-Hydroxy-3-carboxybenzalpyruvate; 3-Formylsalicylic acid; 2-Hydroxyisophthalic acid; 2-Methylnaphthalene; 2-Naphthaldehyde; 4-Formylsalicylic acid; 2-Naphthoic acid; cis-1,2-Dihydroxy-1,2-dihydro-7-methylnaphthalene; 4-Methylsalicylate; cis-1,2-Dihydroxy-1,2-dihydro-7-hydroxymethylnaphthalene; 1,2-Dihydroxy-7-hydroxymethylnaphthalene; 2-Hydroxy-7-hydroxymethylchromene-2-carboxylate; 2-Hydroxy-4-hydroxymethylbenzalpyruvate; 4-Hydroxymethylsalicylaldehyde; 4-Hydroxymethylsalicylate; 4-Hydroxymethylcatechol; 5,6,7,8-Tetrahydro-2-naphthoic acid; cis-2-Carboxycyclohexyl-acetic acid; Decahydro-2-naphthoic acid; Tetralin; 2-Naphtylmethylsuccinic acid; Naphthyl-2-methyl-succinyl-CoA; Naphthyl-2-methylene-succinyl-CoA; Naphthyl-2-hydroxymethyl-succinyl CoA; Naphthyl-2-oxomethyl-succinyl-CoA; 2-Naphthoyl-CoA; 1,6-Naphthalenedisulfonic acid; 2,6-Naphthalenedisulfonic acid; 1,2-Dihydroxynaphthalene-6-sulfonate; (Z)-4-(2-Hydroxy-5-sulfonatophenyl)-2-oxo-3-butenoate; 5-Sulfosalicylate; 1-Naphthalenesulfonic acid; 2-Naphthalenesulfonic acid

This pathway is Naphthalene degradation - Shewanella frigidimarina.
KEGG pathway sfr00626
Class: Metabolism > Xenobiotics biodegradation and metabolism

Related pathways:
  Tyrosine metabolism; Benzoate degradation
